Heme O biosynthesis in Acetobacter orientalis

Class: Porphyrin-containing compound metabolism. Proteins placed by automatic annotation (unreviewed entries).

Sub-pathway: heme O from protoheme
Step 1 of 1: heme o synthase (EC 2.5.1.141). Genes: ctaB (Abor_006_133, A0A2Z5ZEG5)
  heme b + (2E,6E)-farnesyl diphosphate + H2O = Fe(II)-heme o + diphosphate [RHEA:28070]
